Lanosterol biosynthesis in Malassezia restricta CBS 7877

Class: Terpene metabolism. Proteins placed by automatic annotation (unreviewed entries).

Sub-pathway: lanosterol from farnesyl diphosphate
Step 2 of 3: squalene monooxygenase (EC 1.14.14.17). Genes: ERG1 (DNF11_1171, A0A3G2S234)
  squalene + reduced [NADPH--hemoprotein reductase] + O2 = (S)-2,3-epoxysqualene + oxidized [NADPH--hemoprotein reductase] + H2O + H(+) [RHEA:25282]
